L-arabinan degradation in Cylindrobasidium torrendii FP15055 ss-10

Class: Glycan metabolism. Proteins placed by automatic annotation (unreviewed entries).

Other members. Genes: CYLTODRAFT_495477 (A0A0D7AS93), CYLTODRAFT_403412 (A0A0D7AZH6), CYLTODRAFT_489767 (A0A0D7BCZ1), CYLTODRAFT_392858 (A0A0D7BH76), CYLTODRAFT_195476 (A0A0D7BJK7), CYLTODRAFT_364965 (A0A0D7BTU9)
